A KEGG organism pathway
Organism: Halobaculum rubrum (Prokaryotes > Archaea > Methanobacteriota > Halobaculum)
Genes are placed on KEGG's reference pathway by orthology. The organism may not use every step.

[Genes]
- K6T25_14530: 8-oxoguanine DNA glycosylase [K03660; EC 3.2.2.-, 4.2.99.18]
- K6T25_12765: endonuclease III [K10773; EC 3.2.2.-, 4.2.99.18]
- K6T25_02080: endonuclease III [K10773; EC 3.2.2.-, 4.2.99.18]
- nth (K6T25_02930): endonuclease III [K10773; EC 3.2.2.-, 4.2.99.18]
- K6T25_09710: A/G-specific adenine glycosylase [K03575; EC 3.2.2.31]
- K6T25_07720: DNA polymerase sliding clamp [K04802]
- fen (K6T25_14140): flap endonuclease-1 [K04799; EC 3.1.-.-]
- K6T25_12185: DNA-3-methyladenine glycosylase [K01247; EC 3.2.2.21]
- K6T25_14210: hypothetical protein [K03649; EC 3.2.2.28]
- K6T25_04475: uracil-DNA glycosylase [K21929; EC 3.2.2.27]
- K6T25_05860: uracil-DNA glycosylase [K21929; EC 3.2.2.27]
- K6T25_14265: uracil-DNA glycosylase [K21929; EC 3.2.2.27]
- K6T25_04505: deoxyribonuclease IV [K01151; EC 3.1.21.2]
- K6T25_06750: DHH family phosphoesterase [K07462; EC 3.1.-.-]
- ligA (K6T25_06400): NAD-dependent DNA ligase LigA [K01972; EC 6.5.1.2]

This pathway is Base excision repair - Halobaculum rubrum.
KEGG pathway hrm03410
Class: Genetic Information Processing > Replication and repair
